A KEGG organism pathway
Organism: Ruminococcaceae bacterium CPB6 (Prokaryotes > Bacteria > Clostridia > unclassified Oscillospiraceae)
The steps and any description are KEGG's general ones. This genome's genes are matched to them by orthology.

## Interactions and regulation (reference wiring, genes placed by orthology)
Orthophosphate is linked to B6259_00345 [phoR]/B6259_03415 [phoR] (relation type not given).
B6259_00345 [phoR]/B6259_03415 [phoR] activates B6259_00340 [phoB1]/B6259_03410 [phoB1] by phosphorylation.
Bacitracin is linked to the complex of B6259_02635 [braE] + B6259_02640 [braD] (relation type not given).
B6259_03145 [nisR] induces expression of B6259_03145 [nisR].
B6259_06990 [yesM] activates B6259_06995 [yesN] by phosphorylation.
B6259_02635 [braE] activates B6259_02645 [braS].
B6259_02645 [braS] activates B6259_02650 [braR] by phosphorylation.
B6259_02650 [braR] induces expression of B6259_02640 [braD] and B6259_02635 [braE].

## Genes
B6259_00345: hypothetical protein [K07636; EC 2.7.13.3]
B6259_03415: hypothetical protein [K07636; EC 2.7.13.3]
B6259_00340: hypothetical protein [K07658]
B6259_03410: DNA-binding response regulator [K07658]
B6259_03385: phosphate ABC transporter substrate-binding protein [K02040]
B6259_00615: hypothetical protein [K04771; EC 3.4.21.107]
B6259_09145: hypothetical protein [K04771; EC 3.4.21.107]
B6259_00605: DNA-binding response regulator [K07775]
B6259_03115: DNA-binding response regulator [K07775]
B6259_00005: chromosomal replication initiation protein DnaA [K02313]
B6259_02635: hypothetical protein [K19084]
B6259_02640: bacteriocin ABC transporter ATP-binding protein [K19083]
B6259_02645: hypothetical protein [K19081; EC 2.7.13.3]
B6259_02650: DNA-binding response regulator [K19082]
B6259_02345: hypothetical protein [K07260; EC 3.4.17.14]
B6259_09685: hypothetical protein [K07260; EC 3.4.17.14]
B6259_03145: hypothetical protein [K20488]
B6259_05510: sporulation transcription factor Spo0A [K07699]
B6259_02155: NAD-dependent malic enzyme [K00027; EC 1.1.1.38]
B6259_04665: type II secretion system protein E [K02283; EC 7.4.2.8]
B6259_04660: hypothetical protein [K12510]
B6259_04655: secretion protein F [K12511]
B6259_06825: glutamine synthetase type III [K01915; EC 6.3.1.2]
B6259_07560: glutamine synthetase type III [K01915; EC 6.3.1.2]
B6259_06370: acetyl-CoA acetyltransferase [K00626; EC 2.3.1.9]
B6259_00590: hypothetical protein [K10914]
B6259_06990: hypothetical protein [K07718; EC 2.7.13.3]
B6259_06995: hypothetical protein [K07720]
B6259_06560: UDP-N-acetylglucosamine 2-epimerase (non-hydrolyzing) [K01791; EC 5.1.3.14]

Name of this pathway: Two-component system - Ruminococcaceae bacterium CPB6
KEGG pathway rbp02020
Class: Environmental Information Processing > Signal transduction
